L-histidine biosynthesis in Mycobacterium lepromatosis

Class: Amino-acid biosynthesis. Proteins placed by automatic annotation (unreviewed entries).

Sub-pathway: L-histidine from 5-phospho-alpha-D-ribose 1-diphosphate
Step 1 of 9: ATP phosphoribosyltransferase (EC 2.4.2.17). Genes: hisG (MLPM_1310, A0A0F4ER06)
  1-(5-phospho-beta-D-ribosyl)-ATP + diphosphate = 5-phospho-alpha-D-ribose 1-diphosphate + ATP [RHEA:18473]
Step 2 of 9: phosphoribosyl-ATP diphosphatase (EC 3.6.1.31). Genes: hisE (MLPM_1309, A0A0F4EQM8)
  1-(5-phospho-beta-D-ribosyl)-ATP + H2O = 1-(5-phospho-beta-D-ribosyl)-5'-AMP + diphosphate + H(+) [RHEA:22828]
Step 3 of 9: phosphoribosyl-AMP cyclohydrolase (EC 3.5.4.19); phosphoribosyl-ATP diphosphatase (EC 3.6.1.31). Genes: hisI (MLPM_1264, A0A0F4EQN9)
  1-(5-phospho-beta-D-ribosyl)-5'-AMP + H2O = 1-(5-phospho-beta-D-ribosyl)-5-[(5-phospho-beta-D-ribosylamino)methylideneamino]imidazole-4-carboxamide [RHEA:20049]
  1-(5-phospho-beta-D-ribosyl)-ATP + H2O = 1-(5-phospho-beta-D-ribosyl)-5'-AMP + diphosphate + H(+) [RHEA:22828]
Step 4 of 9: 1-(5-phosphoribosyl)-5-[(5-phosphoribosylamino)methylideneamino]imidazole-4-carboxamide isomerase (EC 5.3.1.16); phosphoribosylanthranilate isomerase (EC 5.3.1.24). Genes: hisA (MLPM_1261, A0A0F4EQJ4)
  1-(5-phospho-beta-D-ribosyl)-5-[(5-phospho-beta-D-ribosylamino)methylideneamino]imidazole-4-carboxamide = 5-[(5-phospho-1-deoxy-D-ribulos-1-ylimino)methylamino]-1-(5-phospho-beta-D-ribosyl)imidazole-4-carboxamide [RHEA:15469]
  N-(5-phospho-beta-D-ribosyl)anthranilate = 1-(2-carboxyphenylamino)-1-deoxy-D-ribulose 5-phosphate [RHEA:21540]
Step 5 of 9: imidazole glycerol-phosphate synthase (EC 4.3.2.10). Genes: hisF (MLPM_1263, A0A0F4ERK1)
  5-[(5-phospho-1-deoxy-D-ribulos-1-ylimino)methylamino]-1-(5-phospho-beta-D-ribosyl)imidazole-4-carboxamide + L-glutamine = D-erythro-1-(imidazol-4-yl)glycerol 3-phosphate + 5-amino-1-(5-phospho-beta-D-ribosyl)imidazole-4-carboxamide + L-glutamate + H(+) [RHEA:24793]
Step 5 of 9: imidazole glycerol-phosphate synthase (EC 4.3.2.10); glutaminase (EC 3.5.1.2). Genes: hisH (MLPM_1260, A0A0F4EUA0)
  5-[(5-phospho-1-deoxy-D-ribulos-1-ylimino)methylamino]-1-(5-phospho-beta-D-ribosyl)imidazole-4-carboxamide + L-glutamine = D-erythro-1-(imidazol-4-yl)glycerol 3-phosphate + 5-amino-1-(5-phospho-beta-D-ribosyl)imidazole-4-carboxamide + L-glutamate + H(+) [RHEA:24793]
  L-glutamine + H2O = L-glutamate + NH4(+) [RHEA:15889]
Step 6 of 9: imidazoleglycerol-phosphate dehydratase (EC 4.2.1.19). Genes: hisB (MLPM_1259, A0A0F4ER15)
  D-erythro-1-(imidazol-4-yl)glycerol 3-phosphate = 3-(imidazol-4-yl)-2-oxopropyl phosphate + H2O [RHEA:11040]
Step 7 of 9: histidinol-phosphate transaminase (EC 2.6.1.9). Genes: hisC (MLPM_1258, A0A0F4EQN6)
  L-histidinol phosphate + 2-oxoglutarate = 3-(imidazol-4-yl)-2-oxopropyl phosphate + L-glutamate [RHEA:23744]
Step 8 of 9: histidinol-phosphatase (EC 3.1.3.15). Genes: MLPM_0662 (A0A0F4EVD7)
  L-histidinol phosphate + H2O = L-histidinol + phosphate [RHEA:14465]
Step 9 of 9: histidinol dehydrogenase (EC 1.1.1.23). Genes: hisD (MLPM_1257, A0A0F4ERJ7)
  L-histidinol + 2 NAD(+) + H2O = L-histidine + 2 NADH + 3 H(+) [RHEA:20641]
